A KEGG organism pathway
Organism: Huiozyma naganishii (Eukaryotes > Fungi > Ascomycetes > Saccharomycetes)
Genes are placed on KEGG's reference pathway by orthology. The organism may not use every step.

Interactions and regulation (reference wiring, genes placed by orthology)
- Key: -> activation, -| inhibition, => induced expression, =| repressed expression, --- binding, -+- dissociation, ..> indirect effect, -/- lost interaction, ... state change.
- the complex of KNAG0D00680/KNAG0F01640 + KNAG0A02360 + KNAG0A02580 --- KNAG0B05560/KNAG0A01300

Genes
- KNAG0J01820 (KNAG_0J01820): hypothetical protein [K02350; EC 2.7.7.7]
- KNAG0A02580 (KNAG_0A02580): hypothetical protein [K03165; EC 5.6.2.1]
- KNAG0E01660 (KNAG_0E01660): hypothetical protein [K03508; EC 2.7.7.7]
- KNAG0C04390 (KNAG_0C04390): hypothetical protein [K03509; EC 2.7.7.7]
- KNAG0E00410 (KNAG_0E00410): DNA repair protein REV1 [K03515; EC 2.7.7.-]
- KNAG0C03590 (KNAG_0C03590): hypothetical protein [K04482]
- KNAG0B05560 (KNAG_0B05560): hypothetical protein [K07466]
- KNAG0I00790 (KNAG_0I00790): DNA mismatch repair protein MLH1 [K08734]
- KNAG0C04660 (KNAG_0C04660): crossover junction endonuclease MUS81 [K08991; EC 3.1.22.-]
- KNAG0A01300 (KNAG_0A01300): hypothetical protein [K10739]
- KNAG0A02380 (KNAG_0A02380): DNA excision repair protein ERCC-4 [K10848; EC 3.1.-.-]
- KNAG0G03610 (KNAG_0G03610): DNA excision repair protein ERCC-1 [K10849]
- KNAG0B05200 (KNAG_0B05200): DNA mismatch repair protein PMS2 [K10858]
- KNAG0D00680 (KNAG_0D00680): hypothetical protein [K10901; EC 5.6.2.4]
- KNAG0F01640 (KNAG_0F01640): hypothetical protein [K10901; EC 5.6.2.4]
- KNAG0B01050 (KNAG_0B01050): telomere length regulation protein [K11137]
- KNAG0M00740 (KNAG_0M00740): structure-specific endonuclease subunit SLX1 [K15078; EC 3.6.1.-]
- KNAG0G02500 (KNAG_0G02500): structure-specific endonuclease subunit SLX4 [K15079]
- KNAG0K00850 (KNAG_0K00850): WD repeat-containing protein 48 [K15361]
- KNAG0A02360 (KNAG_0A02360): RecQ-mediated genome instability protein 1 [K15364]

Name of this pathway: Fanconi anemia pathway - Huiozyma naganishii
KEGG pathway kng03460
Class: Genetic Information Processing > Replication and repair
